AGORA2 Brachyspira aalborgi W1: Ubiquinone and other terpenoid-quinone biosynthesis
Organism: Brachyspira aalborgi W1
13 reactions.

1. Chorismate pyruvate lyase, EC 4.1.3.40
   chorismate -> 4-hydroxybenzoate + Pyruvate  (cytosol)

2. Hydroxybenzoate octaprenyltransferase, EC 2.5.1.39
   4-hydroxybenzoate + all-trans-Octaprenyl diphosphate -> 3-Octaprenyl-4-hydroxybenzoate + Diphosphate  (cytosol)

3. Octaprenyl-hydroxybenzoate decarboxylase, EC 4.1.1.-
   3-Octaprenyl-4-hydroxybenzoate + H+ -> 2-Octaprenylphenol + CO2  (cytosol)

4. 2-Octaprenylphenol hydroxylase (anaerobic)
   2-Octaprenylphenol + 2 ATP + 3 H2O + NAD+ -> 2-Octaprenyl-6-hydroxyphenol + 2 ADP + 3 H+ + NADH + 2 phosphate  (cytosol)

5. 2-octaprenyl-6-hydroxyphenol methylase, EC 2.1.1.222, 2.1.1.64
   2-Octaprenyl-6-hydroxyphenol + S-Adenosyl-L-methionine -> 2-Octaprenyl-6-methoxyphenol + S-Adenosyl-L-homocysteine + H+  (cytosol)

6. 2-octaprenyl-6-methoxyphenol hydroxylase (anaerobic), EC 1.14.13.-
   2-Octaprenyl-6-methoxyphenol + 2 ATP + 3 H2O + NAD+ -> 2-Octaprenyl-6-methoxy-1,4-benzoquinol + 2 ADP + 3 H+ + NADH + 2 phosphate  (cytosol)

7. 2-Octaprenyl-6-methoxy-benzoquinol methylase, EC 2.1.1.201
   2-Octaprenyl-6-methoxy-1,4-benzoquinol + S-Adenosyl-L-methionine -> 2-Octaprenyl-3-methyl-6-methoxy- 1,4-benzoquinol + S-Adenosyl-L-homocysteine + H+  (cytosol)

8. 2-Octaprenyl-3-methyl-6-methoxy-1,4-benzoquinol hydroxylase (anaerobic), EC 1.14.13.-
   2-Octaprenyl-3-methyl-6-methoxy- 1,4-benzoquinol + 2 ATP + 3 H2O + NAD+ -> 2-Octaprenyl-3-methyl-5-hydroxy-6-methoxy-1,4-benzoquinol + 2 ADP + 3 H+ + NADH + 2 phosphate  (cytosol)

9. 3-Dimethylubiquinonol 3-methyltransferase, EC 2.1.1.64
   2-Octaprenyl-3-methyl-5-hydroxy-6-methoxy-1,4-benzoquinol + S-Adenosyl-L-methionine -> S-Adenosyl-L-homocysteine + H+ + Ubiquinol-8  (cytosol)

10. S-adenosylmethione:2-demthylmenaquinone methyltransferase (menaquinone 7), reversed, EC 2.1.1.163
   S-Adenosyl-L-homocysteine + H+ + Menaquinone 7 -> 2-Demethylmenaquinone 7 + S-Adenosyl-L-methionine  (cytosol)

11. 1,4-dihydroxy-2-naphthoate polyprenyltransferase, EC 2.5.1.74
   2-Demethylmenaquinone 7 + CO2 + NADH + Diphosphate -> 1,4-Dihydroxy-2-naphthoate + all-trans-Heptaprenyl diphosphate + NAD+  (cytosol)

12. 1,4-dihydroxy-2-naphthoate octaprenyltransferase, EC 2.5.1.74
   1,4-Dihydroxy-2-naphthoate + H+ + all-trans-Octaprenyl diphosphate -> 2-Demethylmenaquinol 8 + CO2 + Diphosphate  (cytosol)

13. S-adenosylmethione:2-demthylmenaquinole methyltransferase (menaquinone 8), EC 2.1.1.163
   2-Demethylmenaquinol 8 + S-Adenosyl-L-methionine -> S-Adenosyl-L-homocysteine + H+ + Menaquinol 8  (cytosol)